A KEGG organism pathway
Organism: Sinorhizobium mexicanum (Prokaryotes > Bacteria > Alphaproteobacteria > Sinorhizobium)
Projected from a reference pathway through KEGG orthologs, so not all of it need apply to this organism.

## Reaction sequence 1
(1) D-Glucuronate <=> D-Fructuronate (R01482, EC 5.3.1.12). Catalysed by glucuronate isomerase: uxaC (FKV68_25040).
(2) D-Fructuronate <=> D-Mannonate. D-Mannonate + NAD+ <=> D-Fructuronate + NADH + H+ (R02454, EC 1.1.1.57). Catalysed by fructuronate reductase: FKV68_25065.
(3) D-Mannonate <=> 2-Dehydro-3-deoxy-D-gluconate. D-Mannonate <=> 2-Dehydro-3-deoxy-D-gluconate + H2O (R05606, EC 4.2.1.8). Catalysed by mannonate dehydratase: uxuA (FKV68_25030), FKV68_29220, uxuA (FKV68_31670).
(4) 2-Dehydro-3-deoxy-D-gluconate <=> 2-Dehydro-3-deoxy-6-phospho-D-gluconate. ATP + 2-Dehydro-3-deoxy-D-gluconate <=> ADP + 2-Dehydro-3-deoxy-6-phospho-D-gluconate (R01541, EC 2.7.1.45). Catalysed by 2-dehydro-3-deoxygluconokinase: FKV68_15430, FKV68_32605.
(5) 2-Dehydro-3-deoxy-6-phospho-D-gluconate <=> Pyruvate + D-Glyceraldehyde 3-phosphate. 2-Dehydro-3-deoxy-6-phospho-D-gluconate <=> D-Glyceraldehyde 3-phosphate + Pyruvate (R05605, EC 4.1.2.14). Catalysed by 2-dehydro-3-deoxyphosphogluconate aldolase / (4S)-4-hydroxy-2-oxoglutarate aldolase: FKV68_18220.

## Further reactions
UDP-glucose <=> UDP-glucuronate. UDP-glucose + H2O + 2 NAD+ <=> UDP-glucuronate + 2 NADH + 2 H+ (R00286, EC 1.1.1.22). Catalysed by UDPglucose 6-dehydrogenase: FKV68_05865.
D-Xylulose <=> D-Xylulose 5-phosphate. ATP + D-Xylulose <=> ADP + D-Xylulose 5-phosphate (R01639, EC 2.7.1.17). Catalysed by xylulokinase: xylB (FKV68_18285), FKV68_32115.
D-Glucose 1-phosphate => UDP-glucose. UTP + D-Glucose 1-phosphate <=> Diphosphate + UDP-glucose (R00289, EC 2.7.7.9). Catalysed by UTP--glucose-1-phosphate uridylyltransferase: galU (FKV68_17830), FKV68_29925.
D-Galacturonate <=> D-Tagaturonate (R01983, EC 5.3.1.12). Catalysed by glucuronate isomerase: uxaC.
L-Xylulose <=> L-Lyxose (R01906, EC 5.3.1.-). Catalysed by L-rhamnose isomerase / sugar isomerase: rhaI (FKV68_03485).
D-Xylonate <=> 2-Dehydro-3-deoxy-D-xylonate. D-Xylonate <=> 2-Dehydro-3-deoxy-D-xylonate + H2O (R02429, EC 4.2.1.82). Catalysed by xylonate dehydratase: FKV68_29135.
2,5-Dioxopentanoate => 2-Oxoglutarate. 2,5-Dioxopentanoate + NADP+ + H2O <=> 2-Oxoglutarate + NADPH + H+ (R00264, EC 1.2.1.26). Catalysed by 2,5-dioxopentanoate dehydrogenase: FKV68_18795.
2,5-Dioxopentanoate => 2-Oxoglutarate. 2,5-Dioxopentanoate + NAD+ + H2O <=> 2-Oxoglutarate + NADH + H+ (R11768, EC 1.2.1.-). Catalysed by alpha-ketoglutaric semialdehyde dehydrogenase: FKV68_15645.
D-Xylose <=> D-Xylulose (R01432, EC 5.3.1.5). Catalysed by xylose isomerase: FKV68_25895, xylA (FKV68_18275).
D-Xylulose <=> D-Lyxose (R01898, EC 5.3.1.15). Catalysed by D-lyxose ketol-isomerase: FKV68_11015.
5-Dehydro-4-deoxy-D-glucuronate <=> (4S)-4,6-Dihydroxy-2,5-dioxohexanoate (R04383, EC 5.3.1.17). Catalysed by 4-deoxy-L-threo-5-hexosulose-uronate ketol-isomerase: kduI (FKV68_31795).
4-Deoxy-L-threo-hex-4-enopyranuronate <=> 5-Dehydro-4-deoxy-D-glucuronate (R13196, EC 4.2.99.25). Catalysed by unsaturated pyranuronate lyase: FKV68_31805.
2-Dehydro-3-deoxy-D-gluconate <=> (4S)-4,6-Dihydroxy-2,5-dioxohexanoate. 2-Dehydro-3-deoxy-D-gluconate + NAD+ <=> (4S)-4,6-Dihydroxy-2,5-dioxohexanoate + NADH + H+ (R01542, EC 1.1.1.127). Catalysed by 2-dehydro-3-deoxy-D-gluconate 5-dehydrogenase: kduD (FKV68_31800).
D-Ribulose 5-phosphate <=> D-Xylulose 5-phosphate (R01529, EC 5.1.3.1). Catalysed by ribulose-phosphate 3-epimerase: FKV68_33090, FKV68_10205.
D-Ribulose <=> D-Ribulose 5-phosphate. ATP + D-Ribulose <=> ADP + D-Ribulose 5-phosphate (R01526, EC 2.7.1.47). Catalysed by D-ribulokinase: FKV68_16445, FKV68_15960.
L-Ribulose 5-phosphate <=> D-Xylulose 5-phosphate (R05850, EC 5.1.3.4). Catalysed by L-ribulose-5-phosphate 4-epimerase: FKV68_30130.
Ribitol <=> D-Ribulose. Ribitol + NAD+ <=> D-Ribulose + NADH + H+ (R01895, EC 1.1.1.56). Catalysed by ribitol 2-dehydrogenase: FKV68_16450.

The pathway described above: Pentose and glucuronate interconversions - Sinorhizobium mexicanum
KEGG pathway emx00040
Class: Metabolism > Carbohydrate metabolism

## Modules complete in this genome
Glucuronate degradation, glucuronate => pyruvate + glyceraldehyde-3P (M00061)
